Organism: Azospirillum brasilense Sp 7, genome GCF_001315015.1 (Alphaproteobacteria); 2 of 2 orthologous groups of one pathway present.

- AceA, Isocitrate lyase (COG2224; EC 4.1.3.1): AMK58_RS13275 (WP_014239066.1, 425 aa)
- AceB, Malate synthase (COG2225; EC 2.3.3.9): AMK58_RS04515 (WP_035672183.1, 723 aa), AMK58_RS12505 (WP_035674128.1, 534 aa)

Pathway or system: TCA cycle, glyoxylate bypass.
